Biotin metabolism - Pigmentiphaga aceris
KEGG pathway pacr00780
Organism: Pigmentiphaga aceris (Prokaryotes > Bacteria > Betaproteobacteria > Pigmentiphaga)
Genes are placed on KEGG's reference pathway by orthology. The organism may not use every step.
Class: Metabolism > Metabolism of cofactors and vitamins

Pimeloyl-ACP biosynthesis, BioC-BioH pathway, malonyl-ACP => pimeloyl-ACP (module M00572, partly present):
(1) Malonyl-[acyl-carrier protein] => Malonyl-[acp] methyl ester. S-Adenosyl-L-methionine + Malonyl-[acyl-carrier protein] <=> S-Adenosyl-L-homocysteine + Malonyl-[acp] methyl ester (R09543, EC 2.1.1.197). Catalysed by malonyl-CoA O-methyltransferase: FXN63_02700.
(2) Malonyl-[acp] methyl ester => 3-Ketoglutaryl-[acp] methyl ester. Malonyl-[acp] methyl ester + Malonyl-[acyl-carrier protein] <=> 3-Ketoglutaryl-[acp] methyl ester + CO2 + Acyl-carrier protein (R10115, EC 2.3.1.179, 2.3.1.41). Catalysed by 3-oxoacyl-[acyl-carrier-protein] synthase I: FXN63_18675; 3-oxoacyl-[acyl-carrier-protein] synthase II: fabF (FXN63_14715), FXN63_18690.
(3) 3-Ketoglutaryl-[acp] methyl ester => 3-Hydroxyglutaryl-[acp] methyl ester. 3-Ketoglutaryl-[acp] methyl ester + NADPH + H+ <=> 3-Hydroxyglutaryl-[acp] methyl ester + NADP+ (R10116, EC 1.1.1.100). Catalysed by 3-oxoacyl-[acyl-carrier protein] reductase: fabG (FXN63_14725), fabG (FXN63_18685), FXN63_20095, FXN63_18095, FXN63_11590, FXN63_08000, FXN63_12245, FXN63_08215, FXN63_23975, FXN63_12750, FXN63_04410, FXN63_04655, FXN63_25960, FXN63_14285, FXN63_19435, FXN63_03415, FXN63_11530.
(4) 3-Hydroxyglutaryl-[acp] methyl ester => Enoylglutaryl-[acp] methyl ester. 3-Hydroxyglutaryl-[acp] methyl ester <=> Enoylglutaryl-[acp] methyl ester + H2O (R10117, EC 4.2.1.59). Catalysed by 3-hydroxyacyl-[acyl-carrier-protein] dehydratase: fabZ (FXN63_10790).
(5) Enoylglutaryl-[acp] methyl ester => Glutaryl-[acp] methyl ester. Reaction R10118. No gene is listed for this step.
(6) Glutaryl-[acp] methyl ester => 3-Ketopimeloyl-[acp] methyl ester. Glutaryl-[acp] methyl ester + Malonyl-[acyl-carrier protein] <=> 3-Ketopimeloyl-[acp] methyl ester + CO2 + Acyl-carrier protein (R10119, EC 2.3.1.179, 2.3.1.41). Catalysed by 3-oxoacyl-[acyl-carrier-protein] synthase I: FXN63_18675; 3-oxoacyl-[acyl-carrier-protein] synthase II: fabF, FXN63_18690.
(7) 3-Ketopimeloyl-[acp] methyl ester => 3-Hydroxypimeloyl-[acp] methyl ester. 3-Ketopimeloyl-[acp] methyl ester + NADPH + H+ <=> 3-Hydroxypimeloyl-[acp] methyl ester + NADP+ (R10120, EC 1.1.1.100). Catalysed by 3-oxoacyl-[acyl-carrier protein] reductase: fabG, FXN63_20095, FXN63_18095, FXN63_11590, FXN63_08000, FXN63_12245, FXN63_08215, FXN63_23975, FXN63_12750, FXN63_04410, FXN63_04655, FXN63_25960, FXN63_14285, FXN63_19435, FXN63_03415, FXN63_11530.
(8) 3-Hydroxypimeloyl-[acp] methyl ester => Enoylpimeloyl-[acp] methyl ester. 3-Hydroxypimeloyl-[acp] methyl ester <=> Enoylpimeloyl-[acp] methyl ester + H2O (R10121, EC 4.2.1.59). Catalysed by 3-hydroxyacyl-[acyl-carrier-protein] dehydratase: fabZ.
(9) Enoylpimeloyl-[acp] methyl ester => Pimeloyl-[acyl-carrier protein] methyl ester. Reaction R10122. No gene is listed for this step.
(10) Pimeloyl-[acyl-carrier protein] methyl ester => Pimeloyl-[acyl-carrier protein]. Reaction R09725. No gene is listed for this step.

Further reactions:
  Dethiobiotin => Biotin. Dethiobiotin + Sulfur donor + 2 S-Adenosyl-L-methionine + 2 e- + 2 H+ <=> Biotin + 2 L-Methionine + 2 5'-Deoxyadenosine (R01078, EC 2.8.1.6). Catalysed by biotin synthase: bioB (FXN63_13335).
  Biotin => Biotinyl-5'-AMP. ATP + Biotin <=> Diphosphate + Biotinyl-5'-AMP (R01074, EC 6.3.4.15). Catalysed by BirA family transcriptional regulator, biotin operon repressor / biotin---[acetyl-CoA-carboxylase] ligase: FXN63_24250.
  Biotinyl-5'-AMP => Holo-[carboxylase]. Biotinyl-5'-AMP + Apo-[carboxylase] <=> AMP + Holo-[carboxylase] (R05145, EC 6.3.4.15). Catalysed by BirA family transcriptional regulator, biotin operon repressor / biotin---[acetyl-CoA-carboxylase] ligase: FXN63_24250.
  Biotin sulfoxide => Biotin. Biotin sulfoxide + NADPH + H+ <=> Biotin + NADP+ + H2O (R10127, EC 1.-.-.-). Catalysed by biotin/methionine sulfoxide reductase: FXN63_03325, FXN63_20080.
